Organism: Chara braunii
Source: MapMan bin assignment (PLAZA 5.0)

Genes assigned to this bin (1):
- CBR_g38465

MapMan bin: Protein homeostasis > ubiquitin-proteasome system > ubiquitin-fold protein deconjugation > ubiquitin deconjugation > UBP deubiquitinase activities > deubiquitinase (UBP1-2)
Identifier: 19.2.3.1.1.1
Parent bin: Protein homeostasis > ubiquitin-proteasome system > ubiquitin-fold protein deconjugation > ubiquitin deconjugation > UBP deubiquitinase activities
